Siroheme biosynthesis in Streptomyces hundungensis

Class: Porphyrin-containing compound metabolism. Proteins placed by automatic annotation (unreviewed entries).

Sub-pathway: sirohydrochlorin from precorrin-2
Step 1 of 1: precorrin-2 dehydrogenase (EC 1.3.1.76). Genes: sumT (DWB77_06193, A0A387HMS3)
  precorrin-2 + NAD(+) = sirohydrochlorin + NADH + 2 H(+) [RHEA:15613]
